Beta-alanine biosynthesis in Upupa epops

Class: Amino-acid biosynthesis. Proteins placed by automatic annotation (unreviewed entries).

Other members. Genes: Dpyd (UPUEPO_R01482, A0A7K6AJT5)
